Pathway: Homologous recombination - Pseudomonas taetrolens
KEGG pathway ptae03440
Organism: Pseudomonas taetrolens (Prokaryotes > Bacteria > other Gammaproteobacteria > Pseudomonas)
The steps and any description are KEGG's general ones. This genome's genes are matched to them by orthology.
Class: Genetic Information Processing > Replication and repair

[Genes]
  recJ (NCTC10697_03505): single-stranded-DNA-specific exonuclease [K07462; EC 3.1.-.-]
  ssb (NCTC10697_00551): Ssb [K03111]
  recF (NCTC10697_00003): recombination protein F [K03629]
  recO (NCTC10697_03537): DNA repair protein RecO [K03584]
  recR (NCTC10697_01602): RecR protein [K06187]
  recA (NCTC10697_01056): recombinase A [K03553]
  polA (NCTC10697_00150): DNA polymerase I [K02335; EC 2.7.7.7]
  ruvA (NCTC10697_03208): Holliday junction DNA helicase RuvA [K03550]
  ruvB (NCTC10697_03207): Holliday junction ATP-dependent DNA helicase [K03551; EC 5.6.2.4]
  ruvC (NCTC10697_03209): crossover junction endodeoxyribonuclease RuvC [K01159; EC 3.1.21.10]
  recG (NCTC10697_00113): ATP-dependent DNA helicase RecG [K03655; EC 5.6.2.4]
  recB (NCTC10697_03920): exodeoxyribonuclease V subunit beta [K03582; EC 3.1.11.5]
  recC (NCTC10697_03921): exodeoxyribonuclease V subunit gamma [K03583; EC 3.1.11.5]
  recD (NCTC10697_03919): DNA helicase/exodeoxyribonuclease V subunit alpha [K03581; EC 3.1.11.5]
  dnaE (NCTC10697_03442): DNA polymerase III subunit alpha [K02337; EC 2.7.7.7]
  dnaN (NCTC10697_00002): DNA polymerase III subunit beta [K02338; EC 2.7.7.7]
  dnaX (NCTC10697_01600): DNA polymerase III subunits gamma and tau [K02343; EC 2.7.7.7]
  holA (NCTC10697_00630): DNA polymerase III subunit delta [K02340; EC 2.7.7.7]
  holB (NCTC10697_01245): DNA polymerase III subunit delta [K02341; EC 2.7.7.7]
  polC_1 (NCTC10697_00412): putative DNA poymerase [K02342; EC 2.7.7.7]
  polC_2 (NCTC10697_00693): exonuclease [K02342; EC 2.7.7.7]
  polC_4 (NCTC10697_02868): DNA polymerase III subunit epsilon [K02342; EC 2.7.7.7]
  dnaQ (NCTC10697_03160): DNA polymerase III subunit epsilon [K02342; EC 2.7.7.7]
  holC (NCTC10697_03546): DNA polymerase III subunit chi [K02339; EC 2.7.7.7]
  priA (NCTC10697_04201): primosome assembly protein PriA [K04066; EC 5.6.2.4]
